Gut microbiome atlas model msp_1827: Glycerophospholipid metabolism
Organism: unclassified Bacteroidales (metagenomic species pangenome msp_1827)
8 reactions.
The model file names no subsystems; reactions are grouped by the subsystem or pathway that their identifiers have in BiGG, VMH, KEGG or MetaCyc, so a group may be only a fragment of its pathway.

1. sn-Glycerol-3-phosphate:NAD+ 2-oxidoreductase, EC 1.1.1.8, 1.1.1.94, 1.1.1.261
   NADH + H+ + Glycerone-phosphate -> NAD + Glycerol-3-phosphate  (cytosol)

2. CDPdiacylglycerol:sn-glycerol-3-phosphate 3-phosphatidyltransferase, EC 2.7.8.5
   Glycerol-3-phosphate + CDP-diacylglycerol -> CMP + Phosphatidylglycerophosphate  (cytosol)

3. sn-Glycero-3-phosphocholine glycerophosphohydrolase, EC 3.1.4.2, 3.1.4.46
   H2O + Glycerophosphocholine -> Glycerol-3-phosphate + Choline  (cytosol)

4. sn-Glycero-3-phosphoethanolamine glycerophosphohydrolase, EC 3.1.4.2, 3.1.4.46
   H2O + Glycerophosphoethanolamine -> Glycerol-3-phosphate + Aminoethanol  (cytosol)

5. CTP:phosphatidate cytidyltransferase, EC 2.7.7.41
   CTP + 1,2-diacyl-sn-glycerol 3-phosphate <-> PPi + CDP-diacylglycerol  (cytosol)

6. Phsophatidyl-L-serine carboxy-lyase, EC 4.1.1.65
   H+ + ps_BS -> CO2 + Phosphatidylethanolamine  (cytosol)

7. rxn06233, EC 1.1.1.101
   NADPH + H+ + Acylglycerone phosphate -> NADP + 1-Acyl-sn-glycerol 3-phosphate  (cytosol)

8. cardiolipin synthase, EC 2.7.8.-
   2 Phosphatidylglycerol <-> Glycerol + Cardiolipin  (cytosol)